# Flagellar assembly - Achromobacter sp. B7
KEGG pathway achb02040
Organism: Achromobacter sp. B7 (Prokaryotes > Bacteria > Betaproteobacteria > Achromobacter)
Genes are placed on KEGG's reference pathway by orthology. The organism may not use every step.
Class: Cellular Processes > Cell motility

Genes
fliE (DVB37_10600): flagellar hook-basal body complex protein FliE [K02408]
fliF (DVB37_10595): flagellar basal body M-ring protein FliF [K02409]
fliG (DVB37_10590): flagellar motor switch protein FliG [K02410]
fliH (DVB37_10585): flagellar assembly protein FliH [K02411]
fliI (DVB37_10580): flagellar protein export ATPase FliI [K02412; EC 7.4.2.8]
fliJ (DVB37_10575): flagella biosynthesis chaperone FliJ [K02413]
DVB37_10570: flagellar hook-length control protein FliK [K02414]
fliL (DVB37_10565): flagellar basal body-associated protein FliL [K02415]
fliM (DVB37_10560): flagellar motor switch protein FliM [K02416]
fliN (DVB37_10555): flagellar motor switch protein FliN [K02417]
fliO (DVB37_10550): flagellar biosynthetic protein FliO [K02418]
fliP (DVB37_10545): flagellar biosynthetic protein FliP [K02419]
fliQ (DVB37_10540): flagellar biosynthetic protein FliQ [K02420]
fliR (DVB37_10535): flagellar biosynthetic protein FliR [K02421]
flhA (DVB37_10405): flagellar biosynthesis protein FlhA [K02400]
flhB (DVB37_10400): flagellar type III secretion system protein FlhB [K02401]
flgA (DVB37_10425): flagellar basal body P-ring formation protein FlgA [K02386]
flgB (DVB37_10430): flagellar basal body rod protein FlgB [K02387]
flgC (DVB37_10435): flagellar basal body rod protein FlgC [K02388]
flgD (DVB37_10440): flagellar basal body rod modification protein [K02389]
DVB37_10445: flagellar hook-basal body complex protein [K02390]
DVB37_10450: flagellar basal body rod protein FlgF [K02391]
flgG (DVB37_10455): flagellar basal-body rod protein FlgG [K02392]
DVB37_10460: flagellar basal body L-ring protein [K02393]
flgI (DVB37_10465): flagellar basal body P-ring protein FlgI [K02394]
flgJ (DVB37_10470): flagellar assembly peptidoglycan hydrolase FlgJ [K02395]
flgK (DVB37_10475): flagellar hook-associated protein FlgK [K02396]
flgL (DVB37_10480): flagellar hook-associated protein 3 [K02397]
DVB37_10320: flagellin FliC [K02406]
DVB37_10630: flagellar hook protein FliD [K02407]
fliS (DVB37_10625): flagellar export chaperone FliS [K02422]
DVB37_10620: flagellar protein FliT [K02423]
motA (DVB37_10345): flagellar motor stator protein MotA [K02556]
DVB37_11910: chemotaxis protein MotA [K02556]
motB (DVB37_10350): motility protein MotB [K02557]
flgM (DVB37_10420): flagellar biosynthesis anti-sigma factor FlgM [K02398]
DVB37_10415: flagellar protein FlgN [K02399]
DVB37_22210: amino acid ABC transporter substrate-binding protein [K02424]
rpoD (DVB37_08680): RNA polymerase sigma factor RpoD [K03086]
flhD (DVB37_10335): flagellar transcriptional regulator FlhD [K02403]
DVB37_13185: transcriptional regulator [K02403]
flhC (DVB37_10340): flagellar transcriptional regulator FlhC [K02402]
rpoN (DVB37_00660): RNA polymerase sigma-54 factor [K03092]
DVB37_13200: RNA polymerase factor sigma-54 [K03092]
DVB37_10330: RNA polymerase sigma factor FliA [K02405]
